Pathway: Cysteine and methionine metabolism - Streptococcus australis
KEGG pathway saup00270
Organism: Streptococcus australis (Prokaryotes > Bacteria > Bacilli > Streptococcus)
The steps and any description are KEGG's general ones. This genome's genes are matched to them by orthology.
Class: Metabolism > Amino acid metabolism

Cysteine and methionine are sulfur-containing amino acids. Cysteine is synthesized from serine through different pathways in different organism groups. In bacteria and plants, cysteine is converted from serine (via acetylserine) by transfer of hydrogen sulfide. In animals, methionine-derived homocysteine is used as sulfur source and its condensation product with serine (cystathionine) is converted to cysteine. Cysteine is metabolized to pyruvate in multiple routes. Methionine is an essential amino acid, which animals cannot synthesize. In bacteria and plants, methionine is synthesized from aspartate. S-Adenosylmethionine (SAM), synthesized from methionine and ATP, is a methyl group donor in many important transfer reactions including DNA methylation for regulation of gene expression. SAM may also be used to regenerate methionine in the methionine salvage pathway.

Methionine biosynthesis, aspartate => homoserine => methionine (module M00017, complete in this genome)
Step 1: L-Aspartate => 4-Phospho-L-aspartate. ATP + L-Aspartate <=> ADP + 4-Phospho-L-aspartate (R00480, EC 2.7.2.4). Catalysed by aspartate kinase: lysC (NCTC3168_00332).
Step 2: 4-Phospho-L-aspartate => L-Aspartate 4-semialdehyde. L-Aspartate 4-semialdehyde + Orthophosphate + NADP+ <=> 4-Phospho-L-aspartate + NADPH + H+ (R02291, EC 1.2.1.11). Catalysed by aspartate-semialdehyde dehydrogenase: asd (NCTC3168_01732).
Step 3: L-Aspartate 4-semialdehyde <=> L-Homoserine. L-Homoserine + NAD+ <=> L-Aspartate 4-semialdehyde + NADH + H+ (R01773, EC 1.1.1.3). Catalysed by homoserine dehydrogenase: thrA (NCTC3168_01476). Alternatively: L-Homoserine + NADP+ <=> L-Aspartate 4-semialdehyde + NADPH + H+ (R01775, EC 1.1.1.3). Catalysed by homoserine dehydrogenase: thrA.
Step 4: L-Homoserine <=> O-Succinyl-L-homoserine. Succinyl-CoA + L-Homoserine <=> CoA + O-Succinyl-L-homoserine (R01777, EC 2.3.1.46). Catalysed by homoserine O-succinyltransferase/O-acetyltransferase: metA (NCTC3168_01871).
Step 5: O-Succinyl-L-homoserine => L-Cystathionine. O-Succinyl-L-homoserine + L-Cysteine <=> L-Cystathionine + Succinate (R03260, EC 2.5.1.48). Catalysed by cystathionine gamma-synthase: metC (NCTC3168_01258).
Step 6: From the product of step 3: L-Homoserine => O-Phospho-L-homoserine. ATP + L-Homoserine <=> ADP + O-Phospho-L-homoserine (R01771, EC 2.7.1.39). Catalysed by homoserine kinase: thrB (NCTC3168_01477).
Step 7: O-Phospho-L-homoserine => L-Cystathionine. Reaction R13363. No gene is listed for this step.
Step 8: L-Cystathionine => L-Homocysteine. L-Cystathionine + H2O <=> L-Homocysteine + Ammonia + Pyruvate (R01286, EC 4.4.1.13). Catalysed by cysteine-S-conjugate beta-lyase: malY (NCTC3168_01259).
Step 9: L-Homocysteine => L-Methionine. 5-Methyltetrahydropteroyltri-L-glutamate + L-Homocysteine <=> Tetrahydropteroyltri-L-glutamate + L-Methionine (R04405, EC 2.1.1.14). Catalysed by 5-methyltetrahydropteroyltriglutamate--homocysteine methyltransferase: metE (NCTC3168_01101).

Cysteine biosynthesis, serine => cysteine (module M00021, complete in this genome)
Step 1: L-Serine <=> O-Acetyl-L-serine. L-Serine + Acetyl-CoA <=> O-Acetyl-L-serine + CoA (R00586, EC 2.3.1.30). Catalysed by serine O-acetyltransferase: cysE (NCTC3168_01038).
Step 2: O-Acetyl-L-serine + Hydrogen sulfide => L-Cysteine. O-Acetyl-L-serine + Hydrogen sulfide <=> L-Cysteine + Acetate (R00897, EC 2.5.1.47). Catalysed by cysteine synthase: cysK (NCTC3168_00249).

Cysteine biosynthesis, methionine => cysteine (module M00609, partly present)
Step 1: L-Methionine => S-Adenosyl-L-methionine. Orthophosphate + Diphosphate + S-Adenosyl-L-methionine <=> ATP + L-Methionine + H2O (R00177, EC 2.5.1.6). Catalysed by S-adenosylmethionine synthetase: metK (NCTC3168_01516).
Step 2: S-Adenosyl-L-methionine => S-Adenosyl-L-homocysteine. Reaction R10404. No gene is listed for this step.
Step 3: S-Adenosyl-L-homocysteine => S-Ribosyl-L-homocysteine. S-Adenosyl-L-homocysteine + H2O <=> S-Ribosyl-L-homocysteine + Adenine (R00194, EC 3.2.2.9). Catalysed by adenosylhomocysteine nucleosidase: mtnN (NCTC3168_00106).
Step 4: S-Ribosyl-L-homocysteine => L-Homocysteine. S-Ribosyl-L-homocysteine <=> (S)-4,5-Dihydroxypentane-2,3-dione + L-Homocysteine (R01291, EC 4.4.1.21). Catalysed by S-ribosylhomocysteine lyase: luxS (NCTC3168_00263).
Step 5: L-Homocysteine => L-Cystathionine. Reaction R10305. No gene is listed for this step.
Step 6: L-Cystathionine <=> L-Cysteine. Reaction R01001. No gene is listed for this step.

Further reactions
5'-Methylthioadenosine => 5-Methylthio-D-ribose. 5'-Methylthioadenosine + H2O <=> Adenine + 5-Methylthio-D-ribose (R01401, EC 3.2.2.9). Catalysed by adenosylhomocysteine nucleosidase: mtnN.
S-Adenosyl-L-methionine => S-Adenosyl-L-homocysteine. S-Adenosyl-L-methionine + DNA cytosine <=> S-Adenosyl-L-homocysteine + 5-Methylcytosine in DNA (R04858, EC 2.1.1.37). Catalysed by DNA (cytosine-5)-methyltransferase 1: hhaIM (NCTC3168_00216).
L-Homoserine => O-Acetyl-L-homoserine. Acetyl-CoA + L-Homoserine <=> CoA + O-Acetyl-L-homoserine (R01776, EC 2.3.1.31). Catalysed by homoserine O-succinyltransferase/O-acetyltransferase: metA.
O-Acetyl-L-homoserine => L-Homocysteine. O-Acetyl-L-homoserine + Thiosulfate + Thioredoxin + H+ <=> L-Homocysteine + Sulfite + Thioredoxin disulfide + Acetate (R02026). Catalysed by cystathionine gamma-synthase: metC.
O-Acetyl-L-homoserine => L-Cystathionine. O-Acetyl-L-homoserine + L-Cysteine <=> L-Cystathionine + Acetate (R03217, EC 2.5.1.48). Catalysed by cystathionine gamma-synthase: metC.
O-Succinyl-L-homoserine => 2-Oxobutanoate. O-Succinyl-L-homoserine + H2O <=> 2-Oxobutanoate + Succinate + Ammonia (R00999, EC 2.5.1.48). Catalysed by cystathionine gamma-synthase: metC.
2-Oxobutanoate <=> (S)-2-Aminobutanoate. (S)-2-Aminobutanoate + 2-Oxoglutarate <=> 2-Oxobutanoate + L-Glutamate (R10991, EC 2.6.1.42). Catalysed by branched-chain amino acid aminotransferase: ilvE (NCTC3168_01766).
(S)-2-Aminobutanoate => gamma-L-Glutamyl-L-2-aminobutyrate. ATP + L-Glutamate + (S)-2-Aminobutanoate <=> ADP + Orthophosphate + gamma-L-Glutamyl-L-2-aminobutyrate (R10993, EC 6.3.2.2). Catalysed by glutamate---cysteine ligase: gshAB (NCTC3168_00901).
O-Succinyl-L-homoserine => L-Homocysteine. O-Succinyl-L-homoserine + Hydrogen sulfide <=> L-Homocysteine + Succinate (R01288, EC 2.5.1.48). Catalysed by cystathionine gamma-synthase: metC.
L-Cysteine <=> Pyruvate. L-Cysteine + H2O <=> Hydrogen sulfide + Pyruvate + Ammonia (R00782, EC 4.4.1.13). Catalysed by cysteine-S-conjugate beta-lyase: malY.
Mercaptopyruvate => 3-Mercaptolactate. 3-Mercaptolactate + NAD+ <=> Mercaptopyruvate + NADH + H+ (R03104, EC 1.1.1.27). Catalysed by L-lactate dehydrogenase: ldh (NCTC3168_01760).
L-Cystine => Thiocysteine. L-Cystine + H2O <=> Pyruvate + Ammonia + Thiocysteine (R02408, EC 4.4.1.13). Catalysed by cysteine-S-conjugate beta-lyase: malY.
L-Serine => Dehydroalanine. L-Serine <=> Dehydroalanine + H2O (R00590, EC 4.3.1.17). Catalysed by L-serine dehydratase: sdhA (NCTC3168_00797), sdaAB (NCTC3168_00798).
O-Phospho-L-serine => L-Cysteine. O-Phospho-L-serine + Hydrogen sulfide <=> L-Cysteine + Orthophosphate (R07274, EC 2.5.1.47). Catalysed by cysteine synthase: cysK.
L-Methionine S-oxide => L-Methionine. L-Methionine + Thioredoxin disulfide + H2O <=> L-Methionine S-oxide + Thioredoxin (R02025, EC 1.8.4.14). Catalysed by L-methionine (R)-S-oxide reductase: msrC (NCTC3168_01929).

Modules complete in this genome
Cysteine biosynthesis, serine => cysteine (M00021)
Methionine biosynthesis, aspartate => homoserine => methionine (M00017)
